Organism: Falsiroseomonas algicola. Proteins placed by automatic annotation (unreviewed entries).

Member: trehalose-phosphatase (EC 3.1.3.12). Genes: otsB (G3576_25080, A0A6M1LS94)
  alpha,alpha-trehalose 6-phosphate + H2O = alpha,alpha-trehalose + phosphate [RHEA:23420]

Pathway: trehalose biosynthesis (glycan biosynthesis) in Falsiroseomonas algicola.
